One subsystem of Bipolaris_sorokiniana_COBRApy_compatible (JorgeAEP/JorgeEspejel_MasterThesis), a genome-scale metabolic model of Bipolaris sorokiniana: 27 reactions and 42 genes.

1. CTP:dolichol O-phosphotransferase, EC 2.7.1.108
   CTP + Dolichol <-> Dolichyl phosphate + CDP  (system)
   Genes: COCSADRAFT_38997
   Note: Included by getKEGGModelForOrganism (using HMMs)

2. dolichyl-diphosphate phosphohydrolase, EC 3.6.1.43
   H2O + Dolichyl diphosphate <-> Orthophosphate + Dolichyl phosphate  (system)
   Genes: COCSADRAFT_41036
   Note: Included by getKEGGModelForOrganism (using HMMs)

3. UDPglucose:dolichyl-phosphate beta-D-glucosyltransferase, EC 2.4.1.117
   UDP-glucose + Dolichyl phosphate <-> UDP + Dolichyl beta-D-glucosyl phosphate  (system)
   Genes: XP_007700388.1
   Note: Included by getKEGGModelForOrganism (using HMMs)

4. GDPmannose:dolichyl-phosphate O-beta-D-mannosyltransferase, EC 2.4.1.83
   GDP-mannose + Dolichyl phosphate <-> GDP + Dolichyl phosphate D-mannose  (system)
   Genes: XP_007703138.1 or COCSADRAFT_308878 or COCSADRAFT_97908
   Note: Included by getKEGGModelForOrganism (using HMMs)

5. UDP-N-acetyl-D-glucosamine:dolichyl-phosphate N-acetyl-D-glucosamine phosphotransferase, EC 2.7.8.15
   UDP-N-acetyl-alpha-D-glucosamine + Dolichyl phosphate <-> UMP + N-Acetyl-D-glucosaminyldiphosphodolichol (G00001)  (system)
   Genes: COCSADRAFT_36105
   Note: Included by getKEGGModelForOrganism (using HMMs)

6. R05970, EC 2.4.1.141
   N-Acetyl-D-glucosaminyldiphosphodolichol (G00001) + UDP-N-acetyl-D-glucosamine <-> N,N'-Chitobiosyldiphosphodolichol + UDP (G10619)  (system)
   Genes: XP_007695361.1 or XP_007704248.1
   Note: Included by getKEGGModelForOrganism (using HMMs)

7. R05972, EC 2.4.1.142
   N,N'-Chitobiosyldiphosphodolichol + GDP-D-mannose <-> (GlcNAc)2(Man)1(PP-Dol)1 + GDP (G10620)  (system)
   Genes: XP_007700600.1
   Note: Included by getKEGGModelForOrganism (using HMMs)

8. R05973_c, EC 2.4.1.132
   (GlcNAc)2(Man)1(PP-Dol)1 + GDP-D-mannose <-> (GlcNAc)2(Man)2(PP-Dol)1 + GDP (G10620)  (system)
   Genes: XP_007694317.1
   Note: Included by getKEGGModelForOrganism (using HMMs)

9. GDP-D-mannose:D-Man-alpha-(1->3)-D-Man-beta-(1->4)-D-GlcNAc-beta-(1->4)-D-GlcNAc-diphosphodolichol alpha-6-mannosyltransferase, EC 2.4.1.257
   (GlcNAc)2(Man)2(PP-Dol)1 + GDP-D-mannose <-> (GlcNAc)2(Man)3(PP-Dol)1 + GDP (G10620)  (system)
   Genes: XP_007694317.1
   Note: Included by getKEGGModelForOrganism (using HMMs)

10. GDP-mannose:glycolipid 1,2-alpha-D-mannosyltransferase, EC 2.4.1.131
   (GlcNAc)2(Man)3(PP-Dol)1 + GDP-D-mannose <-> (GlcNAc)2(Man)4(PP-Dol)1 + GDP (G10620)  (system)
   Genes: XP_007704341.1
   Note: Included by getKEGGModelForOrganism (using HMMs)

11. GDP-mannose:glycolipid 1,2-alpha-D-mannosyltransferase, EC 2.4.1.131
   (GlcNAc)2(Man)4(PP-Dol)1 + GDP-D-mannose <-> (GlcNAc)2(Man)5(PP-Dol)1 + GDP (G10620)  (system)
   Genes: XP_007704341.1
   Note: Included by getKEGGModelForOrganism (using HMMs)

12. R06258_c, EC 2.4.1.258
   (GlcNAc)2(Man)5(PP-Dol)1 + Dolichyl phosphate D-mannose (G10617) <-> (GlcNAc)2(Man)6(PP-Dol)1 + Dolichyl phosphate (G10622)  (system)
   Genes: XP_007694361.1
   Note: Included by getKEGGModelForOrganism (using HMMs)

13. R06259_c, EC 2.4.1.259
   (GlcNAc)2(Man)6(PP-Dol)1 + Dolichyl phosphate D-mannose (G10617) <-> (GlcNAc)2(Man)7(PP-Dol)1 + Dolichyl phosphate (G10622)  (system)
   Genes: XP_007697800.1
   Note: Included by getKEGGModelForOrganism (using HMMs)

14. R06260, EC 2.4.1.260
   (GlcNAc)2(Man)7(PP-Dol)1 + Dolichyl phosphate D-mannose (G10617) <-> (GlcNAc)2(Man)8(PP-Dol)1 + Dolichyl phosphate (G10622)  (system)
   Genes: XP_007701510.1
   Note: Included by getKEGGModelForOrganism (using HMMs)

15. R06261_c, EC 2.4.1.261
   (GlcNAc)2(Man)8(PP-Dol)1 + Dolichyl phosphate D-mannose (G10617) <-> (GlcNAc)2(Man)9(PP-Dol)1 + Dolichyl phosphate (G10622)  (system)
   Genes: XP_007697800.1
   Note: Included by getKEGGModelForOrganism (using HMMs)

16. dolichyl beta-D-glucosyl phosphate:D-Man-alpha-(1->2)-D-Man-alpha-(1->2)-D-Man-alpha-(1->3)-[D-Man-alpha-(1->2)-D-Man-alpha-(1->3)-[D-Man-alpha-(1->2)-D-Man-alpha-(1->6)]-D-Man-alpha-(1->6)]-D-Man-beta-(1->4)-D-GlcNAc-beta-(1->4)-D-GlcNAc-diphosphodolichol alpha-1,3-glucosyltransferase, EC 2.4.1.267
   (GlcNAc)2(Man)9(PP-Dol)1 + Dolichyl D-glucosyl phosphate <-> (Glc)1(GlcNAc)2(Man)9(PP-Dol)1 + Dolichyl phosphate (G10622)  (system)
   Genes: XP_007701492.1
   Note: Included by getKEGGModelForOrganism (using HMMs)

17. dolichyl beta-D-glucosyl phosphate:D-Glc-alpha-(1->3)-D-Man-alpha-(1->2)-D-Man-alpha-(1->2)-D-Man-alpha-(1->3)-[D-Man-alpha-(1->2)-D-Man-alpha-(1->3)-[D-Man-alpha-(1->2)-D-Man-alpha-(1->6)]-D-Man-alpha-(1->6)]-D-Man-beta-(1->4)-D-GlcNAc-beta-(1->4)-D-GlcNAc-diphosphodolichol alpha-1,3-glucosyltransferase, EC 2.4.1.265
   (Glc)1(GlcNAc)2(Man)9(PP-Dol)1 + Dolichyl D-glucosyl phosphate <-> (Glc)2(GlcNAc)2(Man)9(PP-Dol)1 + Dolichyl phosphate (G10622)  (system)
   Genes: XP_007700555.1
   Note: Included by getKEGGModelForOrganism (using HMMs)

18. dolichyl beta-D-glucosyl phosphate:D-Glc-alpha-(1->3)-D-Glc-alpha-(1->3)-D-Man-alpha-(1->2)-D-Man-alpha-(1->2)-D-Man-alpha-(1->3)-[D-Man-alpha-(1->2)-D-Man-alpha-(1->3)-[D-Man-alpha-(1->2)-D-Man-alpha-(1->6)]-D-Man-alpha-(1->6)]-D-Man-beta-(1->4)-D-GlcNAc-beta-(1->4)-D-GlcNAc-diphosphodolichol alpha-1,2-glucosyltransferase, EC 2.4.1.256
   (Glc)2(GlcNAc)2(Man)9(PP-Dol)1 + Dolichyl D-glucosyl phosphate <-> (Glc)3(GlcNAc)2(Man)9(PP-Dol)1 + Dolichyl phosphate (G10622)  (system)
   Genes: XP_007704364.1
   Note: Included by getKEGGModelForOrganism (using HMMs)

19. R05976_c, EC 2.4.99.18
   Protein asparagine + (Glc)3(GlcNAc)2(Man)9(PP-Dol)1 <-> Dolichyl diphosphate + (Glc)3(GlcNAc)2(Man)9(Asn)1  (system)
   Genes: XP_007701210.1 or COCSADRAFT_188658 or COCSADRAFT_115131 or COCSADRAFT_93026 or COCSADRAFT_113278 or COCSADRAFT_301998
   Note: Included by getKEGGModelForOrganism (using HMMs)

20. R05979, EC 3.2.1.106
   H2O + (Glc)3(GlcNAc)2(Man)9(Asn)1 <-> beta-D-Glucose + (Glc)2(GlcNAc)2(Man)9(Asn)1  (system)
   Genes: XP_007704936.1 or XP_007695985.1
   Note: Included by getKEGGModelForOrganism (using HMMs)

21. Glc2Man9GlcNAc2-[protein] 3-alpha-glucohydrolase (configuration-inverting), EC 3.2.1.207
   H2O + (Glc)2(GlcNAc)2(Man)9(Asn)1 <-> D-Glucose + (Glc)1(GlcNAc)2(Man)9(Asn)1  (system)
   Genes: XP_007696432.1
   Note: Included by getKEGGModelForOrganism (using HMMs)

22. GlcMan9GlcNAc2-[protein] 3-alpha-glucohydrolase (configuration-inverting), EC 3.2.1.207
   H2O + (Glc)1(GlcNAc)2(Man)9(Asn)1 <-> D-Glucose + (GlcNAc)2(Man)9(Asn)1  (system)
   Genes: XP_007696432.1
   Note: Included by getKEGGModelForOrganism (using HMMs)

23. alpha 1,2-mannosyloligosaccharide alpha-D-mannohydrolase, EC 3.2.1.209
   H2O + (GlcNAc)2(Man)9(Asn)1 <-> D-Mannose + (GlcNAc)2(Man)8(Asn)1  (system)
   Genes: XP_007702133.1
   Note: Included by getKEGGModelForOrganism (using HMMs)

24. R12479, EC 3.2.1.113
   3 H2O + (GlcNAc)2(Man)8(Asn)1 <-> 3 D-Mannose + (GlcNAc)2(Man)5(Asn)1  (system)
   Genes: XP_007696335.1 or XP_007700553.1 or XP_007696196.1 or XP_007699094.1 or XP_007702936.1 or XP_007702133.1 or XP_007703859.1
   Note: Included by getKEGGModelForOrganism (using HMMs)

25. ditrans,polycis-polyprenol:NAD+ oxidoreductase, EC 1.1.1.441
   NAD+ + Polyprenol <-> NADH + H+ + ditrans,polycis-Polyprenal  (system)
   Genes: COCSADRAFT_345537 or COCSADRAFT_41509 or COCSADRAFT_140418 or COCSADRAFT_78313 or COCSADRAFT_181715 or COCSADRAFT_123357 or COCSADRAFT_102119
   Note: Included by getKEGGModelForOrganism (using HMMs)

26. dolichal:NADP+ 2,3-oxidoreductase, EC 1.3.1.94
   NADP+ + Dolichal <-> NADPH + H+ + ditrans,polycis-Polyprenal  (system)
   Genes: COCSADRAFT_40094
   Note: Included by getKEGGModelForOrganism (using HMMs)

27. dolichol:NADP+ oxidoreductase, EC 1.1.1.441
   NADP+ + Dolichol <-> NADPH + H+ + Dolichal  (system)
   Genes: COCSADRAFT_345537 or COCSADRAFT_41509 or COCSADRAFT_140418 or COCSADRAFT_78313 or COCSADRAFT_181715 or COCSADRAFT_123357 or COCSADRAFT_102119
   Note: Included by getKEGGModelForOrganism (using HMMs)

Subsystem: N-Glycan biosynthesis